Organism: Neomonachus schauinslandi. Proteins placed by automatic annotation (unreviewed entries).

Member: long-chain-acyl-CoA dehydrogenase (EC 1.3.8.8). Genes: ACADL (A0A2Y9I494)
  hexanoyl-CoA + oxidized [electron-transfer flavoprotein] + H(+) = (2E)-hexenoyl-CoA + reduced [electron-transfer flavoprotein] [RHEA:43464]
  oxidized [electron-transfer flavoprotein] + hexadecanoyl-CoA + H(+) = (2E)-hexadecenoyl-CoA + reduced [electron-transfer flavoprotein] [RHEA:43448]
  tetradecanoyl-CoA + oxidized [electron-transfer flavoprotein] + H(+) = (2E)-tetradecenoyl-CoA + reduced [electron-transfer flavoprotein] [RHEA:47316]
  dodecanoyl-CoA + oxidized [electron-transfer flavoprotein] + H(+) = (2E)-dodecenoyl-CoA + reduced [electron-transfer flavoprotein] [RHEA:47296]
  decanoyl-CoA + oxidized [electron-transfer flavoprotein] + H(+) = (2E)-decenoyl-CoA + reduced [electron-transfer flavoprotein] [RHEA:48176]
  octanoyl-CoA + oxidized [electron-transfer flavoprotein] + H(+) = (2E)-octenoyl-CoA + reduced [electron-transfer flavoprotein] [RHEA:48180]
  a long-chain 2,3-saturated fatty acyl-CoA + oxidized [electron-transfer flavoprotein] + H(+) = a long-chain (2E)-enoyl-CoA + reduced [electron-transfer flavoprotein] [RHEA:17721]
  oxidized [electron-transfer flavoprotein] + (9Z)-octadecenoyl-CoA + H(+) = (2E,9Z)-octadecadienoyl-CoA + reduced [electron-transfer flavoprotein] [RHEA:47300]
  eicosanoyl-CoA + oxidized [electron-transfer flavoprotein] + H(+) = (2E)-eicosenoyl-CoA + reduced [electron-transfer flavoprotein] [RHEA:47236]
  octadecanoyl-CoA + oxidized [electron-transfer flavoprotein] + H(+) = (2E)-octadecenoyl-CoA + reduced [electron-transfer flavoprotein] [RHEA:47240]
  (5Z)-tetradecenoyl-CoA + oxidized [electron-transfer flavoprotein] + H(+) = (2E,5Z)-tetradecadienoyl-CoA + reduced [electron-transfer flavoprotein] [RHEA:47448]
  docosanoyl-CoA + oxidized [electron-transfer flavoprotein] + H(+) = (2E)-docosenoyl-CoA + reduced [electron-transfer flavoprotein] [RHEA:47228]
  tetracosanoyl-CoA + oxidized [electron-transfer flavoprotein] + H(+) = (2E)-tetracosenoyl-CoA + reduced [electron-transfer flavoprotein] [RHEA:47232]
Member: medium-chain acyl-CoA dehydrogenase (EC 1.3.8.7). Genes: ACADM (A0A2Y9G422)
  hexanoyl-CoA + oxidized [electron-transfer flavoprotein] + H(+) = (2E)-hexenoyl-CoA + reduced [electron-transfer flavoprotein] [RHEA:43464]
  tetradecanoyl-CoA + oxidized [electron-transfer flavoprotein] + H(+) = (2E)-tetradecenoyl-CoA + reduced [electron-transfer flavoprotein] [RHEA:47316]
  oxidized [electron-transfer flavoprotein] + hexadecanoyl-CoA + H(+) = (2E)-hexadecenoyl-CoA + reduced [electron-transfer flavoprotein] [RHEA:43448]
  dodecanoyl-CoA + oxidized [electron-transfer flavoprotein] + H(+) = (2E)-dodecenoyl-CoA + reduced [electron-transfer flavoprotein] [RHEA:47296]
  a medium-chain 2,3-saturated fatty acyl-CoA + oxidized [electron-transfer flavoprotein] + H(+) = a medium-chain (2E)-enoyl-CoA + reduced [electron-transfer flavoprotein] [RHEA:14477]
  pentanoyl-CoA + oxidized [electron-transfer flavoprotein] + H(+) = (2E)-pentenoyl-CoA + reduced [electron-transfer flavoprotein] [RHEA:43456]
  decanoyl-CoA + oxidized [electron-transfer flavoprotein] + H(+) = (2E)-decenoyl-CoA + reduced [electron-transfer flavoprotein] [RHEA:48176]
  octanoyl-CoA + oxidized [electron-transfer flavoprotein] + H(+) = (2E)-octenoyl-CoA + reduced [electron-transfer flavoprotein] [RHEA:48180]

Pathway: mitochondrial fatty acid beta-oxidation (lipid metabolism) in Neomonachus schauinslandi.
